Organism: Colletotrichum sojae. Proteins placed by automatic annotation (unreviewed entries).

Member: tetrahydrofolate synthase (EC 6.3.2.17). Genes: CSOJ01_01705 (A0A8H6JTD7), CSOJ01_01704 (A0A8H6JTW6)
  (6S)-5,6,7,8-tetrahydrofolyl-(gamma-L-Glu)(n) + L-glutamate + ATP = (6S)-5,6,7,8-tetrahydrofolyl-(gamma-L-Glu)(n+1) + ADP + phosphate + H(+) [RHEA:10580]
Other members. Genes: CSOJ01_02108 (A0A8H6JSC2)

Pathway: tetrahydrofolylpolyglutamate biosynthesis (cofactor biosynthesis) in Colletotrichum sojae.
